A KEGG organism pathway
Organism: Onychostoma macrolepis (Eukaryotes > Animals > Fishes > Cypriniformes)
Genes are placed on KEGG's reference pathway by orthology. The organism may not use every step.

[Reaction sequence 1]
1) UDP-N-acetyl-alpha-D-glucosamine => N-Acetyl-D-mannosamine. UDP-N-acetyl-alpha-D-glucosamine + H2O <=> N-Acetyl-D-mannosamine + UDP (R00414, EC 3.2.1.183). Catalysed by bifunctional UDP-N-acetylglucosamine 2-epimerase / N-acetylmannosamine kinase: gne (131546624).
2) N-Acetyl-D-mannosamine => N-Acetyl-D-mannosamine 6-phosphate. ATP + N-Acetyl-D-mannosamine <=> ADP + N-Acetyl-D-mannosamine 6-phosphate (R02705, EC 2.7.1.60). Catalysed by bifunctional UDP-N-acetylglucosamine 2-epimerase / N-acetylmannosamine kinase: gne.
3) N-Acetyl-D-mannosamine 6-phosphate <=> N-Acetylneuraminate 9-phosphate. N-Acetylneuraminate 9-phosphate + Orthophosphate <=> N-Acetyl-D-mannosamine 6-phosphate + Phosphoenolpyruvate + H2O (R04435, EC 2.5.1.56, 2.5.1.57). Catalysed by sialic acid synthase: 131524664, nansb (131534998), nansa (131541588).
4) N-Acetylneuraminate 9-phosphate => N-Acetylneuraminate. N-Acetylneuraminate 9-phosphate + H2O <=> N-Acetylneuraminate + Orthophosphate (R01805, EC 3.1.3.29). Catalysed by N-acylneuraminate-9-phosphatase: nanp (131552231).
5) N-Acetylneuraminate <=> CMP-N-acetylneuraminate. CTP + N-Acetylneuraminate <=> Diphosphate + CMP-N-acetylneuraminate (R01117, EC 2.7.7.43). Catalysed by N-acylneuraminate/3-deoxy-D-glycero-D-galacto-nononate cytidylyltransferase: 131524839, cmasb (131534810), cmasa (131538692).
6) CMP-N-acetylneuraminate => CMP-N-glycoloylneuraminate. CMP-N-acetylneuraminate + 2 Ferrocytochrome b5 + Oxygen + 2 H+ <=> CMP-N-glycoloylneuraminate + 2 Ferricytochrome b5 + H2O (R01115, EC 1.14.18.2). Catalysed by CMP-N-acetylneuraminate monooxygenase: cmah (131538560).

[Reaction sequence 2]
1) GDP-mannose => GDP-4-dehydro-6-deoxy-D-mannose. GDP-mannose <=> GDP-4-dehydro-6-deoxy-D-mannose + H2O (R00888, EC 4.2.1.47). Catalysed by GDPmannose 4,6-dehydratase: gmds (131527010).
2) GDP-4-dehydro-6-deoxy-D-mannose => GDP-L-fucose. GDP-L-fucose + NADP+ <=> GDP-4-dehydro-6-deoxy-D-mannose + NADPH + H+ (R05692, EC 1.1.1.271). Catalysed by GDP-L-fucose synthase: 131526746, 131526748, 131526749.

[Further reactions]
UDP-glucose => UDP-glucuronate. UDP-glucose + H2O + 2 NAD+ <=> UDP-glucuronate + 2 NADH + 2 H+ (R00286, EC 1.1.1.22). Catalysed by UDPglucose 6-dehydrogenase: ugdh (131536543).
dTDP-glucose => dTDP-4-oxo-6-deoxy-D-glucose. dTDP-glucose <=> dTDP-4-oxo-6-deoxy-D-glucose + H2O (R06513, EC 4.2.1.46). Catalysed by dTDP-glucose 4,6-dehydratase: 131542588.
D-Mannose 6-phosphate => 3-Deoxy-D-glycero-D-galacto-non-2-ulopyranosonate 9-phosphate. Phosphoenolpyruvate + D-Mannose 6-phosphate + H2O <=> 3-Deoxy-D-glycero-D-galacto-non-2-ulopyranosonate 9-phosphate + Orthophosphate (R11439, EC 2.5.1.132). Catalysed by sialic acid synthase: 131524664, nansb, nansa.
3-Deoxy-D-glycero-D-galacto-non-2-ulopyranosonate => CMP-3-deoxy-D-glycero-D-galacto-non-2-ulopyranosonate. CTP + 3-Deoxy-D-glycero-D-galacto-non-2-ulopyranosonate <=> Diphosphate + CMP-3-deoxy-D-glycero-D-galacto-non-2-ulopyranosonate (R11441, EC 2.7.7.92). Catalysed by N-acylneuraminate/3-deoxy-D-glycero-D-galacto-nononate cytidylyltransferase: 131524839, cmasb, cmasa.
D-Mannose 1-phosphate <=> GDP-mannose. GTP + D-Mannose 1-phosphate <=> Diphosphate + GDP-mannose (R00885, EC 2.7.7.13). Catalysed by mannose-1-phosphate guanylyltransferase: gmppb (131530789), gmppab (131542388), gmppaa (131547584).
Ferrocytochrome b5 + N-Acetylneuraminate => Ferricytochrome b5 + N-Glycoloyl-neuraminate. N-Acetylneuraminate + 2 Ferrocytochrome b5 + Oxygen + 2 H+ <=> N-Glycoloyl-neuraminate + 2 Ferricytochrome b5 + H2O (R01803, EC 1.14.18.2). Catalysed by CMP-N-acetylneuraminate monooxygenase: cmah.
N-Glycoloyl-neuraminate <=> CMP-N-glycoloylneuraminate. CTP + N-Glycoloyl-neuraminate <=> Diphosphate + CMP-N-glycoloylneuraminate (R04215, EC 2.7.7.43). Catalysed by N-acylneuraminate/3-deoxy-D-glycero-D-galacto-nononate cytidylyltransferase: 131524839, cmasb, cmasa.
Ferricytochrome b5 => Ferrocytochrome b5. NADH + 2 Ferricytochrome b5 <=> NAD+ + 2 Ferrocytochrome b5 + H+ (R00100, EC 1.6.2.2). Catalysed by cytochrome-b5 reductase: 131522445, 131533967, 131539606, 131549660.
N-Acetylneuraminate => N-Acetyl-D-mannosamine. N-Acetylneuraminate <=> N-Acetyl-D-mannosamine + Pyruvate (R01811, EC 4.1.3.3). Catalysed by N-acetylneuraminate lyase: npl (131545768).
D-Glucose 1-phosphate <=> UDP-glucose. UTP + D-Glucose 1-phosphate <=> Diphosphate + UDP-glucose (R00289, EC 2.7.7.9). Catalysed by UTP--glucose-1-phosphate uridylyltransferase: ugp2b (131522770), ugp2a (131540383).
N-Acetyl-alpha-D-glucosamine 1-phosphate => UDP-N-acetyl-alpha-D-glucosamine. UTP + N-Acetyl-alpha-D-glucosamine 1-phosphate <=> Diphosphate + UDP-N-acetyl-alpha-D-glucosamine (R00416, EC 2.7.7.23). Catalysed by UDP-N-acetylglucosamine/UDP-N-acetylgalactosamine diphosphorylase: uap1l1 (131540868), uap1 (131542253).

This pathway is O-Antigen nucleotide sugar biosynthesis - Onychostoma macrolepis.
KEGG pathway omc00541
Class: Metabolism > Glycan biosynthesis and metabolism

[Modules complete in this genome]
CMP-Neu5Ac/Neu5Gc biosynthesis, animals, UDP-GlcNAc => CMP-Neu5Ac => CMP-Neu5Gc (M00955)
GDP-L-Fuc biosynthesis, GDP-Man => GDP-L-Fuc (M01016)
